Lipopolysaccharide biosynthesis in Hanamia caeni

Class: Bacterial outer membrane biogenesis. Proteins placed by automatic annotation (unreviewed entries).

Member: 3-deoxy-8-phosphooctulonate synthase (EC 2.5.1.55). Genes: EFY79_09745 (A0A3M9NFN7)
  D-arabinose 5-phosphate + phosphoenolpyruvate + H2O = 3-deoxy-alpha-D-manno-2-octulosonate-8-phosphate + phosphate [RHEA:14053]
